Fructose and mannose metabolism in Pseudovibrio sp. (strain FO-BEG1)
Subsystem of Path2Models BMID000000140800, a genome-scale metabolic model of Pseudovibrio sp. (strain FO-BEG1). It holds 14 reactions and 12 genes.
The model assigns no subsystems; reactions are grouped by the KEGG pathway of their KEGG reaction, so a group may be only a fragment of its pathway. Arrows are two-way because the pipeline did not curate directions.

- D-fructofuranose 1,6-bisphosphate(4-) <-> D-glyceraldehyde 3-phosphate + glycerone phosphate in the intracellular. D-fructose-1,6-bisphosphate D-glyceraldehyde-3-phosphate-lyase (glycerone-phosphate-forming) (EC 4.1.2.13), encoded by PSE_1456 or PSE_2114 or PSE_2344.
- glycerone phosphate <-> D-glyceraldehyde 3-phosphate in the intracellular. D-glyceraldehyde-3-phosphate aldose-ketose-isomerase (EC 5.3.1.1), encoded by PSE_3383.
- D-glyceraldehyde + glycerone phosphate <-> D-fructofuranose 1-phosphate(2-) in the intracellular. D-Fructose 1-phosphate D-glyceraldehyde-3-phosphate-lyase (EC 4.1.2.13), encoded by PSE_1456 or PSE_2114 or PSE_2344.
- (S)-lactaldehyde + glycerone phosphate <-> L-fuculose 1-phosphate(2-) in the intracellular. L-Fuculose-1-phosphate lactaldehyde-lyase (EC 4.1.2.17), encoded by PSE_2519.
- H2O + D-fructofuranose 1,6-bisphosphate(4-) <-> beta-D-fructofuranose 6-phosphate(2-) + phosphate in the intracellular. D-Fructose-1,6-bisphosphate 1-phosphohydrolase (EC 3.1.3.11), encoded by PSE_3532.
- H(+) + ADP + beta-D-fructofuranose 6-phosphate(2-) <-> beta-D-fructofuranose + ATP in the intracellular. ATP:D-fructose 6-phosphotransferase (EC 2.7.1.1, 2.7.1.4), encoded by PSE_2518.
- beta-D-fructofuranose 6-phosphate(2-) <-> D-mannopyranose 6-phosphate(2-) in the intracellular. D-mannose-6-phosphate aldose-ketose-isomerase (EC 5.3.1.8), encoded by PSE_4879.
- 2 H(+) + D-mannopyranose 6-phosphate(2-) + Protein histidine <-> D-mannopyranose + Protein N(pi)-phospho-L-histidine in the intracellular. Protein-N(pai)-phosphohistidine:sugar N(pai)-phosphotransferase (EC 2.7.1.69), encoded by PSE_0644.
- H(+) + D-mannopyranose 6-phosphate(2-) + ADP <-> D-mannopyranose + ATP in the intracellular. ATP:D-mannose 6-phosphotransferase (EC 2.7.1.1, 2.7.1.7), encoded by PSE_0644.
- alpha-D-mannose 1-phosphate(2-) <-> D-mannopyranose 6-phosphate(2-) in the intracellular. D-mannose 6-phosphate 1,6-phosphomutase (EC 5.4.2.8), encoded by PSE_2526.
- H(+) + D-fructofuranose 1,6-bisphosphate(4-) + ADP <-> ATP + beta-D-fructofuranose 6-phosphate(2-) in the intracellular. ATP:D-fructose-6-phosphate 1-phosphotransferase (EC 2.7.1.11), encoded by PSE_3532.
- H(+) + D-fructofuranose 1,6-bisphosphate(4-) + phosphate <-> diphosphate(3-) + beta-D-fructofuranose 6-phosphate(2-) in the intracellular. diphosphate:D-fructose-6-phosphate 1-phosphotransferase (EC 2.7.1.90), encoded by PSE_3532.
- H(+) + GDP-4-dehydro-6-deoxy-alpha-D-mannose(2-) + NADPH <-> GDP-beta-L-fucose(2-) + NADP(+) in the intracellular. GDP-L-fucose:NADP+ 4-oxidoreductase (3,5-epimerizing) (EC 1.1.1.271), encoded by PSE_p0271.
- H2O + GDP-4-dehydro-6-deoxy-alpha-D-mannose(2-) <-> GDP-alpha-D-mannose in the intracellular. GDP-mannose 4,6-hydro-lyase (GDP-4-dehydro-6-deoxy-D-mannose-forming) (EC 4.2.1.47), encoded by PSE_p0272.